# Protein homeostasis > ubiquitin-proteasome system > ubiquitin-fold protein conjugation > HUB conjugation > ubiquitin-fold protein (HUB)

Organism: Actinidia chinensis
Source: MapMan bin assignment (PLAZA 5.0)

Genes assigned to this bin (1):
- Actinidia06768

Identifier: 19.2.2.4.1
Parent bin: Protein homeostasis > ubiquitin-proteasome system > ubiquitin-fold protein conjugation > HUB conjugation
